Clusters of the STRING functional association network
Organism: Clostridium merdae

Diaminopimelate metabolic process, and Homoserine dehydrogenase: GCA_900176635_00564; GCA_900176635_00571; GCA_900176635_00597; GCA_900176635_00598; GCA_900176635_00599; GCA_900176635_00600; GCA_900176635_01493; GCA_900176635_01494; GCA_900176635_01495; GCA_900176635_01744; GCA_900176635_01745; GCA_900176635_01894; GCA_900176635_02072; GCA_900176635_02295
Threonine biosynthetic process: GCA_900176635_00564; GCA_900176635_00597; GCA_900176635_01493; GCA_900176635_01494; GCA_900176635_01495; GCA_900176635_02072
rRNA-binding: GCA_900176635_01554; GCA_900176635_02303; GCA_900176635_02497; GCA_900176635_02498; GCA_900176635_02499; GCA_900176635_02501; GCA_900176635_02502; GCA_900176635_02503; GCA_900176635_02504; GCA_900176635_02505; GCA_900176635_02507; GCA_900176635_02508; GCA_900176635_02509; GCA_900176635_02510; GCA_900176635_02511; GCA_900176635_02512; GCA_900176635_02513; GCA_900176635_02516; GCA_900176635_02517; GCA_900176635_02523; GCA_900176635_02524
Diaminopimelate metabolic process: GCA_900176635_00571; GCA_900176635_00598; GCA_900176635_00599; GCA_900176635_01744; GCA_900176635_01745; GCA_900176635_01894
rRNA-binding: GCA_900176635_01554; GCA_900176635_02303; GCA_900176635_02498; GCA_900176635_02499; GCA_900176635_02501; GCA_900176635_02503; GCA_900176635_02505; GCA_900176635_02509; GCA_900176635_02512; GCA_900176635_02513; GCA_900176635_02516
Branched-chain amino acid metabolic process, and Ammonia-lyase activity: GCA_900176635_00106; GCA_900176635_00180; GCA_900176635_00181; GCA_900176635_00182; GCA_900176635_00278; GCA_900176635_00285; GCA_900176635_00398; GCA_900176635_00547; GCA_900176635_01223; GCA_900176635_01373; GCA_900176635_01374; GCA_900176635_01903; GCA_900176635_02023; GCA_900176635_02024; GCA_900176635_02080; GCA_900176635_02150; GCA_900176635_02236; GCA_900176635_02237; GCA_900176635_02238; GCA_900176635_02464; GCA_900176635_02465; GCA_900176635_02477; GCA_900176635_02478
Valine, leucine and isoleucine biosynthesis: GCA_900176635_00106; GCA_900176635_00180; GCA_900176635_00181; GCA_900176635_00182; GCA_900176635_00278; GCA_900176635_00285; GCA_900176635_00547; GCA_900176635_01373; GCA_900176635_01374; GCA_900176635_02150; GCA_900176635_02236; GCA_900176635_02237; GCA_900176635_02238; GCA_900176635_02464; GCA_900176635_02465
Branched-chain amino acid biosynthesis: GCA_900176635_00106; GCA_900176635_01373; GCA_900176635_01374; GCA_900176635_02236; GCA_900176635_02237; GCA_900176635_02238; GCA_900176635_02464; GCA_900176635_02465
Large ribosomal subunit, and rRNA-binding: GCA_900176635_02499; GCA_900176635_02501; GCA_900176635_02509; GCA_900176635_02512; GCA_900176635_02516
L-serine ammonia-lyase activity, and L-threonine catabolic process to propionate: GCA_900176635_02023; GCA_900176635_02024; GCA_900176635_02080; GCA_900176635_02477; GCA_900176635_02478
Phenylalanine, tyrosine and tryptophan biosynthesis, and Histidine biosynthesis: GCA_900176635_00101; GCA_900176635_00108; GCA_900176635_00279; GCA_900176635_00280; GCA_900176635_00492; GCA_900176635_00493; GCA_900176635_00494; GCA_900176635_00495; GCA_900176635_00496; GCA_900176635_00497; GCA_900176635_00498; GCA_900176635_00499; GCA_900176635_00500; GCA_900176635_00501; GCA_900176635_00662; GCA_900176635_00663; GCA_900176635_01515; GCA_900176635_01516; GCA_900176635_01517; GCA_900176635_01567; GCA_900176635_01626; GCA_900176635_01627; GCA_900176635_01820; GCA_900176635_01821; GCA_900176635_01822; GCA_900176635_01823; GCA_900176635_01824; GCA_900176635_01825; GCA_900176635_01826; GCA_900176635_02479; GCA_900176635_02480; GCA_900176635_02481; GCA_900176635_02482; GCA_900176635_02483; GCA_900176635_02484; GCA_900176635_02486; GCA_900176635_02487
Aromatic amino acid family biosynthetic process, and Metallopeptidase family M24: GCA_900176635_00101; GCA_900176635_00108; GCA_900176635_00279; GCA_900176635_00280; GCA_900176635_01515; GCA_900176635_01516; GCA_900176635_01517; GCA_900176635_01626; GCA_900176635_01627; GCA_900176635_01820; GCA_900176635_01821; GCA_900176635_01822; GCA_900176635_01823; GCA_900176635_01824; GCA_900176635_01825; GCA_900176635_01826; GCA_900176635_02479; GCA_900176635_02480; GCA_900176635_02481; GCA_900176635_02482; GCA_900176635_02483; GCA_900176635_02484; GCA_900176635_02486; GCA_900176635_02487
Aromatic amino acid family biosynthetic process, and Peptidase C26: GCA_900176635_00101; GCA_900176635_00108; GCA_900176635_00279; GCA_900176635_00280; GCA_900176635_01820; GCA_900176635_01821; GCA_900176635_01822; GCA_900176635_01823; GCA_900176635_01824; GCA_900176635_01825; GCA_900176635_01826; GCA_900176635_02479; GCA_900176635_02480; GCA_900176635_02481; GCA_900176635_02482; GCA_900176635_02483; GCA_900176635_02484; GCA_900176635_02486; GCA_900176635_02487
Chorismate metabolic process, and Novobiocin biosynthesis: GCA_900176635_00101; GCA_900176635_00108; GCA_900176635_00279; GCA_900176635_00280; GCA_900176635_02479; GCA_900176635_02480; GCA_900176635_02481; GCA_900176635_02482; GCA_900176635_02483; GCA_900176635_02484; GCA_900176635_02486; GCA_900176635_02487
Chorismate metabolic process: GCA_900176635_02479; GCA_900176635_02480; GCA_900176635_02481; GCA_900176635_02482; GCA_900176635_02486; GCA_900176635_02487
Tryptophan biosynthesis, and Peptidase C26: GCA_900176635_01820; GCA_900176635_01821; GCA_900176635_01822; GCA_900176635_01823; GCA_900176635_01824; GCA_900176635_01825; GCA_900176635_01826
Histidine biosynthesis: GCA_900176635_00494; GCA_900176635_00495; GCA_900176635_00496; GCA_900176635_00497; GCA_900176635_00498; GCA_900176635_00499; GCA_900176635_00500; GCA_900176635_00501; GCA_900176635_00662; GCA_900176635_00663; GCA_900176635_01567
Histidine biosynthesis: GCA_900176635_00496; GCA_900176635_00497; GCA_900176635_00498; GCA_900176635_00499; GCA_900176635_00662; GCA_900176635_00663
Mixed, incl. Ribonucleoside monophosphate biosynthetic process, and Alanine, aspartate and glutamate metabolism: GCA_900176635_00234; GCA_900176635_00238; GCA_900176635_00239; GCA_900176635_00240; GCA_900176635_00241; GCA_900176635_00242; GCA_900176635_00243; GCA_900176635_00262; GCA_900176635_00263; GCA_900176635_00265; GCA_900176635_00336; GCA_900176635_00430; GCA_900176635_00506; GCA_900176635_00591; GCA_900176635_00609; GCA_900176635_00615; GCA_900176635_00616; GCA_900176635_00676; GCA_900176635_00942; GCA_900176635_00945; GCA_900176635_01327; GCA_900176635_01328; GCA_900176635_01450; GCA_900176635_01609; GCA_900176635_01736; GCA_900176635_01737; GCA_900176635_01738; GCA_900176635_01739; GCA_900176635_01740; GCA_900176635_01741; GCA_900176635_01742; GCA_900176635_01743; GCA_900176635_01747; GCA_900176635_01938; GCA_900176635_01939; GCA_900176635_01940; GCA_900176635_02049; GCA_900176635_02076; GCA_900176635_02077; GCA_900176635_02078; GCA_900176635_02079; GCA_900176635_02207; GCA_900176635_02214; GCA_900176635_02261; GCA_900176635_02262; GCA_900176635_02403; GCA_900176635_02405; GCA_900176635_02518; GCA_900176635_02519; GCA_900176635_02586; GCA_900176635_02592; GCA_900176635_02601; GCA_900176635_02625; GCA_900176635_02693; GCA_900176635_02694
Ribonucleoside monophosphate biosynthetic process, and Tetrahydrofolate interconversion: GCA_900176635_00238; GCA_900176635_00239; GCA_900176635_00240; GCA_900176635_00241; GCA_900176635_00242; GCA_900176635_00243; GCA_900176635_00262; GCA_900176635_00263; GCA_900176635_00265; GCA_900176635_00506; GCA_900176635_00609; GCA_900176635_00615; GCA_900176635_00616; GCA_900176635_00676; GCA_900176635_00942; GCA_900176635_00945; GCA_900176635_01327; GCA_900176635_01328; GCA_900176635_01450; GCA_900176635_01736; GCA_900176635_01738; GCA_900176635_01739; GCA_900176635_01740; GCA_900176635_01741; GCA_900176635_01742; GCA_900176635_01743; GCA_900176635_02076; GCA_900176635_02077; GCA_900176635_02078; GCA_900176635_02079; GCA_900176635_02518; GCA_900176635_02519; GCA_900176635_02592; GCA_900176635_02601; GCA_900176635_02625; GCA_900176635_02694
Ribonucleoside monophosphate biosynthetic process, and Permease family: GCA_900176635_00238; GCA_900176635_00239; GCA_900176635_00240; GCA_900176635_00241; GCA_900176635_00242; GCA_900176635_00243; GCA_900176635_00506; GCA_900176635_00615; GCA_900176635_00616; GCA_900176635_00676; GCA_900176635_00942; GCA_900176635_01327; GCA_900176635_01328; GCA_900176635_01450; GCA_900176635_01736; GCA_900176635_01738; GCA_900176635_01739; GCA_900176635_01740; GCA_900176635_01741; GCA_900176635_01742; GCA_900176635_01743; GCA_900176635_02076; GCA_900176635_02077; GCA_900176635_02078; GCA_900176635_02079; GCA_900176635_02518; GCA_900176635_02519; GCA_900176635_02625; GCA_900176635_02694
Purine nucleoside monophosphate biosynthetic process: GCA_900176635_00238; GCA_900176635_00239; GCA_900176635_00240; GCA_900176635_00241; GCA_900176635_00242; GCA_900176635_00243; GCA_900176635_00676; GCA_900176635_01450; GCA_900176635_01736; GCA_900176635_01738; GCA_900176635_01739; GCA_900176635_01740; GCA_900176635_01741; GCA_900176635_02518; GCA_900176635_02519; GCA_900176635_02625
De novo IMP biosynthetic process: GCA_900176635_00238; GCA_900176635_00239; GCA_900176635_00240; GCA_900176635_00241; GCA_900176635_00242; GCA_900176635_00243; GCA_900176635_01738; GCA_900176635_01739; GCA_900176635_01740; GCA_900176635_01741; GCA_900176635_02625
De novo IMP biosynthetic process: GCA_900176635_00238; GCA_900176635_00239; GCA_900176635_00243; GCA_900176635_01740; GCA_900176635_01741; GCA_900176635_02625
GMP biosynthesis, and Purine nucleotide salvage: GCA_900176635_00676; GCA_900176635_01450; GCA_900176635_01736; GCA_900176635_02518; GCA_900176635_02519
De novo UMP biosynthetic process, and Permease family: GCA_900176635_00506; GCA_900176635_00942; GCA_900176635_01327; GCA_900176635_01328; GCA_900176635_01742; GCA_900176635_01743; GCA_900176635_02076; GCA_900176635_02077; GCA_900176635_02078; GCA_900176635_02079
De novo UMP biosynthetic process: GCA_900176635_00506; GCA_900176635_02076; GCA_900176635_02077; GCA_900176635_02078; GCA_900176635_02079
Tetrahydrofolate interconversion: GCA_900176635_00262; GCA_900176635_00263; GCA_900176635_00265; GCA_900176635_00609; GCA_900176635_00945; GCA_900176635_02592
Alanine, aspartate and glutamate metabolism, and Proline biosynthesis: GCA_900176635_00234; GCA_900176635_00336; GCA_900176635_00430; GCA_900176635_00591; GCA_900176635_01609; GCA_900176635_01737; GCA_900176635_01747; GCA_900176635_01938; GCA_900176635_01939; GCA_900176635_01940; GCA_900176635_02049; GCA_900176635_02214; GCA_900176635_02261; GCA_900176635_02262; GCA_900176635_02403; GCA_900176635_02405; GCA_900176635_02586; GCA_900176635_02693
Mixed, incl. Glutamate biosynthetic process, and Ammonia ligase activity: GCA_900176635_00336; GCA_900176635_00430; GCA_900176635_01609; GCA_900176635_01747; GCA_900176635_01938; GCA_900176635_01939; GCA_900176635_01940; GCA_900176635_02049; GCA_900176635_02214; GCA_900176635_02405; GCA_900176635_02693
Glutamate biosynthetic process: GCA_900176635_01938; GCA_900176635_01939; GCA_900176635_01940; GCA_900176635_02214; GCA_900176635_02405
rRNA-binding: GCA_900176635_02497; GCA_900176635_02502; GCA_900176635_02504; GCA_900176635_02507; GCA_900176635_02508; GCA_900176635_02510; GCA_900176635_02523; GCA_900176635_02524
Arginine metabolic process, and Polyamine metabolic process: GCA_900176635_00251; GCA_900176635_00408; GCA_900176635_00409; GCA_900176635_00410; GCA_900176635_00411; GCA_900176635_00412; GCA_900176635_00413; GCA_900176635_00414; GCA_900176635_00986; GCA_900176635_01568; GCA_900176635_02194; GCA_900176635_02195; GCA_900176635_02196; GCA_900176635_02197; GCA_900176635_02198; GCA_900176635_02199; GCA_900176635_02200; GCA_900176635_02221
Arginine metabolic process: GCA_900176635_02196; GCA_900176635_02197; GCA_900176635_02198; GCA_900176635_02199; GCA_900176635_02200
Polyamine metabolic process, and Arginase family: GCA_900176635_00409; GCA_900176635_00410; GCA_900176635_00411; GCA_900176635_00412; GCA_900176635_00413; GCA_900176635_00414
Mixed, incl. Riboflavin metabolic process, and Pyridine nucleotide biosynthetic process: GCA_900176635_00087; GCA_900176635_00348; GCA_900176635_00368; GCA_900176635_00554; GCA_900176635_00901; GCA_900176635_00902; GCA_900176635_00965; GCA_900176635_01071; GCA_900176635_01072; GCA_900176635_01073; GCA_900176635_01074; GCA_900176635_01161; GCA_900176635_01326; GCA_900176635_01382; GCA_900176635_01383; GCA_900176635_01407; GCA_900176635_01482; GCA_900176635_01593; GCA_900176635_01684; GCA_900176635_01868; GCA_900176635_02007; GCA_900176635_02177; GCA_900176635_02232; GCA_900176635_02269; GCA_900176635_02630; GCA_900176635_02650; GCA_900176635_02695; GCA_900176635_02696; GCA_900176635_02697; GCA_900176635_02698; GCA_900176635_02699; GCA_900176635_02700
Mixed, incl. Riboflavin metabolic process, and Pyridine nucleotide biosynthetic process: GCA_900176635_00087; GCA_900176635_00368; GCA_900176635_00554; GCA_900176635_00901; GCA_900176635_00902; GCA_900176635_00965; GCA_900176635_01071; GCA_900176635_01072; GCA_900176635_01073; GCA_900176635_01074; GCA_900176635_01161; GCA_900176635_01326; GCA_900176635_01382; GCA_900176635_01383; GCA_900176635_01407; GCA_900176635_01482; GCA_900176635_01593; GCA_900176635_01684; GCA_900176635_01868; GCA_900176635_02007; GCA_900176635_02177; GCA_900176635_02232; GCA_900176635_02269; GCA_900176635_02630; GCA_900176635_02650
